Organism: Humulus lupulus

Inferred computationally, by protein orthology, from the curated rice pathway; names of forms and residue numbers follow that pathway's proteins.

Steps:

Reaction 1: RBOH generate superoxide from oxygen in plastid
NADPH [plastid stroma] + 2 O2 [plastid] => H+ [plastid stroma] + NADP+ [plastid stroma] + 2 O2.- [chloroplast]
Enzyme or catalyst: RBOH / NADPH oxidase [chloroplast thylakoid membrane], superoxide-generating NAD(P)H oxidase activity (EC 1.6.3)
Where:
  O2.- = superoxide
  RBOH / NADPH oxidase = any of RBOHE, RBOHF

Members (0): 
Oryza sativa Japonica Group genes: RBOHE, RBOHF

Name of the pathway: Generation of superoxide radicals
Plant Reactome R-HLH-9607185

Part of: Reactive oxygen species (ROS) homeostasis